Peptidoglycan biosynthesis in Acidiphilium cryptum (strain JF-5)
Subsystem of Path2Models BMID000000141965, a genome-scale metabolic model of Acidiphilium cryptum (strain JF-5). It holds 14 reactions and 20 genes.
The model assigns no subsystems; reactions are grouped by the KEGG pathway of their KEGG reaction, so a group may be only a fragment of its pathway. Arrows are two-way because the pipeline did not curate directions.

- H(+) + UDP-N-acetylmuramoyl-L-alanyl-D-glutamyl-6-carboxy-L-lysyl-D-alanyl-D-alanine + ADP + phosphate <=> UDP-N-acetylmuramoyl-L-alanyl-D-gamma-glutamyl-meso-2,6-diaminoheptanedioate(4-) + ATP + D-alanyl-D-alanine in the intracellular. UDP-N-acetylmuramoyl-L-alanyl-D-glutamyl-meso-2,6-diaminoheptanedioate:D-alanyl-D-alanine ligase(ADP-forming) (EC 6.3.2.10, 6.3.2.15), encoded by Acry_0059 or MetaCyc_GHET_61_MONOMER.
- H(+) + D-alanyl-D-alanine + ADP + phosphate <=> 2 D-alanine zwitterion + ATP in the intracellular. D-alanine:D-alanine ligase (ADP-forming) (EC 6.3.2.4), encoded by Acry_0066 or MetaCyc_GHET_68_MONOMER.
- H(+) + ADP + UDP-N-acetyl-alpha-D-muramoyl-L-alanyl-gamma-D-glutamyl-L-lysyl-D-alanyl-D-alanine + phosphate <=> ATP + D-alanyl-D-alanine + UDP-N-acetylmuramoyl-L-alanyl-D-gamma-glutamyl-L-lysine(3-) in the intracellular. UDP-N-acetylmuramoyl-L-alanyl-D-glutamyl-L-lysine:alanyl-D-alanine ligase (ADP-forming) (EC 6.3.2.10), encoded by Acry_0059.
- H(+) + UDP-N-acetylmuramoyl-L-alanyl-D-gamma-glutamyl-meso-2,6-diaminoheptanedioate(4-) + ADP + phosphate <=> ATP + meso-2,6-diaminopimelic acid dizwitterion + UDP-N-acetylmuramoyl-L-alanyl-D-glutamate(4-) in the intracellular. UDP-N-acetylmuramoyl-L-alanyl-D-glutamate:(L)-meso-2,6-diaminoheptanedioate gamma-ligase (ADP-forming) (EC 6.3.2.13), encoded by Acry_0058 or MetaCyc_GHET_60_MONOMER.
- H(+) + ADP + phosphate + UDP-N-acetylmuramoyl-L-alanyl-D-glutamate(4-) <=> UDP-N-acetylmuramoyl-L-alaninate(3-) + ATP + D-glutamate in the intracellular. UDP-N-acetylmuramoyl-L-alanine:D-glutamate ligase(ADP-forming) (EC 6.3.2.9), encoded by Acry_0061 or MetaCyc_GHET_63_MONOMER.
- H(+) + UDP-N-acetylmuramoyl-L-alaninate(3-) + ADP + phosphate <=> ATP + L-alanine zwitterion + UDP-N-acetyl-alpha-D-muramate in the intracellular. UDP-N-acetylmuramate:L-alanine ligase (ADP-forming) (EC 6.3.2.8), encoded by Acry_0064 or MetaCyc_GHET_66_MONOMER.
- H(+) + NADH(2-) + UDP-N-acetyl-3-O-(1-carboxylatovinyl)-alpha-D-glucosamine <=> UDP-N-acetyl-alpha-D-muramate + NAD(+) in the intracellular. UDP-N-acetylmuramate:NADP+ oxidoreductase (EC 1.1.1.158), encoded by Acry_0065.
- H(+) + UDP-N-acetyl-3-O-(1-carboxylatovinyl)-alpha-D-glucosamine + NADPH <=> NADP(+) + UDP-N-acetyl-alpha-D-muramate in the intracellular. UDP-N-acetylmuramate:NADP+ oxidoreductase (EC 1.1.1.158), encoded by Acry_0065 or MetaCyc_GHET_67_MONOMER.
- H2O + Undecaprenyl diphosphate <=> H(+) + ditrans,octacis-undecaprenyl phosphate + phosphate in the intracellular. undecaprenyl-diphosphate phosphohydrolase (EC 3.6.1.27), encoded by Acry_0723 or MetaCyc_GHET_733_MONOMER.
- undecaprenyldiphosphonato-N-acetylmuramoyl-L-alanyl-D-gamma-glutamyl-L-lysyl-D-alanyl-D-alanine + UMP(2-) <=> UDP-N-acetyl-alpha-D-muramoyl-L-alanyl-gamma-D-glutamyl-L-lysyl-D-alanyl-D-alanine + ditrans,octacis-undecaprenyl phosphate in the intracellular. UDPMurAc(oyl-L-Ala-D-gamma-Glu-L-Lys-D-Ala-D-Ala):undecaprenyl-phosphate phospho-N-acetylmuramoyl-pentapeptide-transferase (EC 2.7.8.13), encoded by Acry_0060.
- UDP-N-acetylmuramoyl-L-alanyl-D-glutamyl-6-carboxy-L-lysyl-D-alanyl-D-alanine + ditrans,octacis-undecaprenyl phosphate <=> N-acetylmuramoyl-L-alanyl-D-glutamyl-meso-2,6-diaminopimelyl-D-alanyl-D-alanine-diphosphoundecaprenol + UMP(2-) in the intracellular. UDP-N-acetylmuramoyl-L-alanyl-gamma-D-glutamyl-meso-2,6-diaminopimeloyl-D-alanyl-D-alanine:undecaprenyl-phosphate phospho-N-acetylmuramoyl-pentapeptide-transferase (EC 2.7.8.13), encoded by Acry_0060 or MetaCyc_GHET_62_MONOMER.
- H(+) + N-acetylmuramoyl-L-alanyl-D-glutamyl-meso-2,6-diaminopimelyl-D-alanyl-D-alanine-diphosphoundecaprenyl-N-acetylglucosamine + UDP <=> N-acetylmuramoyl-L-alanyl-D-glutamyl-meso-2,6-diaminopimelyl-D-alanyl-D-alanine-diphosphoundecaprenol + UDP-N-acetyl-alpha-D-glucosamine(2-) in the intracellular. UDP-N-acetyl-D-glucosamine:undecaprenyl-diphospho-N-acetylmuramoyl-L-alanyl-gamma-D-glutamyl-meso-2,6-diaminopimeloyl-D-alanyl-D-alanine 4-beta-N-acetylglucosaminlytransferase (EC 2.4.1.227), encoded by Acry_0063 or MetaCyc_GHET_65_MONOMER.
- UDP-N-acetyl-alpha-D-glucosamine(2-) + phosphoenolpyruvate <=> UDP-N-acetyl-3-O-(1-carboxylatovinyl)-alpha-D-glucosamine + phosphate in the intracellular. Phosphoenolpyruvate:UDP-N-acetyl-D-glucosamine 1-carboxyvinyl-transferase (EC 2.5.1.7), encoded by Acry_1508 or MetaCyc_GHET_1529_MONOMER.
- H(+) + undecaprenyldiphosphonato-N-acetyl-(N-acetylglucosaminyl)muramoyl-L-alanyl-gamma-D-glutamyl-L-lysyl-D-alanyl-D-alanine + UDP <=> undecaprenyldiphosphonato-N-acetylmuramoyl-L-alanyl-D-gamma-glutamyl-L-lysyl-D-alanyl-D-alanine + UDP-N-acetyl-alpha-D-glucosamine(2-) in the intracellular. UDP-N-acetyl-D-glucosamine:N-acetyl-alpha-D-muramyl(oyl-L-Ala-gamma-D-Glu-L-Lys-D-Ala-D-Ala)-diphosphoundecaprenol 4-beta-N-acetylglucosaminlytransferase (EC 2.4.1.227), encoded by Acry_0063 or MetaCyc_GHET_65_MONOMER.